One subsystem of 2026100.4 (emmamglass/bacterialvaginosis_interactions), a genome-scale metabolic model of Gardnerella kenyensis: 9 reactions and 12 genes.
The model file names no subsystems; reactions are grouped by the subsystem or pathway that their identifiers have in BiGG, VMH, KEGG or MetaCyc, so a group may be only a fragment of its pathway.
The model names genes by KEGG entries, such as gva:HMPREF0424_1298. These are probably homologs, not this organism's own genes.

- Glucose-1-phosphate + Amylose ⇌ Starch + Phosphate in the cytosol. 1,4-alpha-D-Glucan:orthophosphate alpha-D-glucosyltransferase (EC 2.4.1.1), encoded by gva:HMPREF0424_1298 or gva:HMPREF0424_1299 or gva:HMPREF0424_0251 or gva:HMPREF0424_0610 or gvg:HMPREF0421_21227 or gva:HMPREF0424_0023.
- beta-D-Glucose 1-phosphate ⇌ beta-D-Glucose 6-phosphate in the cytosol. beta-D-Glucose 1-phosphate 1,6-phosphomutase (EC 5.4.2.6), encoded by aarg:Aargi30884_05980.
- Maltose ⇌ TRHL in the cytosol. Maltose alpha-D-glucosylmutase (EC 5.4.99.16), encoded by gva:HMPREF0424_1294.
- D-Glucoside + H2O ⇌ ROH + D-Glucose in the cytosol. D-Glucoside glucohydrolase (EC 3.2.1.21), encoded by now:GBF35_11770.
- CELB + H2O ⇌ 2 beta-D-Glucose in the cytosol. Cellobiose Glucohydrolase (EC 3.2.1.21), encoded by now:GBF35_11770.
- Brachiose + H2O ⇌ beta-D-Glucose + ALPHA-D-GLUCOSE in the cytosol. Isomaltose 6-alpha-D-glucanohydrolase (EC 3.2.1.10), encoded by gva:HMPREF0424_1332.
- H2O + Maltose ⇌ 2 ALPHA-D-GLUCOSE in the cytosol. maltose glucohydrolase (EC 3.2.1.20), encoded by gwc:GWCH70_0704.
- H2O + Sucrose ⇌ ALPHA-D-GLUCOSE + FRUCTOSE in the cytosol. R06088 (EC 3.2.1.20, 3.2.1.26, 3.2.1.48), encoded by gwc:GWCH70_0704.
- FRUCTOSE + ATP ⇌ ADP + H+ + 6-O-phosphonato-beta-D-fructofuranose in the cytosol. Hexokinase (EC 2.7.1.1, 2.7.1.4), encoded by gva:HMPREF0424_0462.

Genes: gva:HMPREF0424_1298, gva:HMPREF0424_1299, gva:HMPREF0424_0251, gva:HMPREF0424_0610, gvg:HMPREF0421_21227, gva:HMPREF0424_0023, aarg:Aargi30884_05980, gva:HMPREF0424_1294, gva:HMPREF0424_0462, now:GBF35_11770, gva:HMPREF0424_1332, gwc:GWCH70_0704

Subsystem: Starch and sucrose metabolism